Alternate Carbon Metabolism in Microcystis aeruginosa NIES 843
Subsystem of EMBL GEMs Microcystis aeruginosa NIES 843, a genome-scale metabolic model of Microcystis aeruginosa NIES 843. It holds 60 reactions and 37 genes.
The model file names no subsystems; reactions are grouped by the subsystem or pathway that their identifiers have in BiGG, VMH, KEGG or MetaCyc, so a group may be only a fragment of its pathway.

reaction | equation | compartment | EC | gene rule | PMID
N-acetylmuramate 6-phosphate hydrolase | N-acetylmuramate 6-phosphate + H2O → N-Acetyl-D-glucosamine 6-phosphate + D-Lactate | cytosol | 4.2.1.126 | WP_012264352.1 | -
N-acetylglucosamine-6-phosphate deacetylase | N-Acetyl-D-glucosamine 6-phosphate + H2O → Acetate + D-Glucosamine 6-phosphate | cytosol | 3.5.1.25 | WP_012268028.1 | -
N-acetylmannosamine 6-phosphate epimerase | N-Acetyl-D-mannosamine 6-phosphate ⇌ N-Acetyl-D-glucosamine 6-phosphate | cytosol | 5.1.3.9 | WP_012267247.1 | -
Adenosine hydrolase | Adenosine + H2O → Adenine + D-Ribose | cytosol | 3.2.2.8 | - | -
Ribokinase | ATP + D-Ribose → ADP + H+ + Alpha-D-Ribose 5-phosphate | cytosol | 2.7.1.15 | WP_002761882.1 | -
Phosphopentomutase | Alpha-D-Ribose 1-phosphate ⇌ Alpha-D-Ribose 5-phosphate | cytosol | 5.4.2, 5.4.2.2, 5.4.2.7 | WP_002796000.1 or WP_012267388.1 | -
Alcohol dehydrogenase (glycerol) | D-Glyceraldehyde + H+ + NADH ⇌ Glycerol + NAD+ | cytosol | 1.1.1.72 | WP_012265350.1 | -
Glycerol dehydrogenase | Glycerol + NAD+ → Dihydroxyacetone + H+ + NADH | cytosol | 1.1.1.6 | WP_012265683.1 | -
Alcohol dehydrogenase (butanol) | NAD+ + Butanol ⇌ Butanal + H+ + NADH | cytosol | 1.1.1, 1.1.1.- | WP_012267401.1 | -
Butyraldehyde:ferredoxin oxidoreductase | Butanal + H2O + Ferredoxin (oxidized form 4:2) ⇌ Butyrate (n-C4:0) + 3 H+ + Ferredoxin (reduced form 4:2) | cytosol | - | - | -
Pyruvate synthase | 2-Oxobutanoate + CoA + Ferredoxin (oxidized form 4:2) ⇌ CO2 + H+ + Propanoyl-CoA + Ferredoxin (reduced form 4:2) | cytosol | - | - | -
Phosphate acetyltransferase | Phosphate + Propanoyl-CoA → CoA + Propanoyl phosphate | cytosol | 2.3.1.8 | WP_012268247.1 | -
Propionate kinase | ADP + Propanoyl phosphate ⇌ ATP + Propionate (n-C3:0) | cytosol | 2.7.2.15 | - | -
Acetate-CoA ligase (ADP-forming) | ATP + CoA + Propionate (n-C3:0) → ADP + Phosphate + Propanoyl-CoA | cytosol | 6.2.1.13 | - | -
N-acetyl-D-mannosamine kinase | N-Acetyl-D-mannosamine + ATP → N-Acetyl-D-mannosamine 6-phosphate + ADP + H+ | cytosol | 2.7.1.60 | - | -
L-fucose isomerase | D Arabinose ⇌ D-Ribulose | cytosol | 5.3.1.3 | WP_012265372.1 | -
L-arabinose isomerase | L-Arabinose ⇌ L-Ribulose | cytosol | 5.3.1.4 | - | -
L-ribulokinase (L-ribulose) | ATP + L-Ribulose → ADP + H+ + L-Ribulose 5-phosphate | cytosol | 2.7.1.16 | - | -
L-ribulose-phosphate 4-epimerase | L-Ribulose 5-phosphate ⇌ D-Xylulose 5-phosphate | cytosol | 5.1.3.4 | WP_012265242.1 | -
Arginine deiminase | L-Arginine + H2O → L-Citrulline + Ammonium | cytosol | 3.5.3.6 | WP_012266733.1 | -
3,5-cyclic-nucleotide phosphodiesterase | H2O + Cyclic diguanosine monophosphate → H+ + 5-Phosphoguanylyl(3->5)guanosine | cytosol | - | WP_002796380.1 or WP_012265457.1 or WP_012266553.1 or WP_012266621.1 | -
Cytidine hydrolase | Cytidine + H2O → Cytosine + D-Ribose | cytosol | 3.2.2.8 | - | -
2,4-dihydroxyhept-2-ene-1,7-dioic acid aldolase | 2,4-Dihydroxyhept-2-enedioate → Pyruvate + Succinic semialdehyde | cytosol | 4.1.2.52 | - | -
Fatty acid oxidation (Butanoyl-CoA ) | Butanoyl-CoA + FAD + H2O + NAD+ → Acetoacetyl-CoA + FADH2 + H+ + NADH | cytosol | - | - | -
Beta-fructofuranosidase | H2O + Sucrose 6-phosphate → D-Fructose + D-Glucose 6-phosphate | cytosol | 3.2.1.26 | - | -
Hexokinase (D-fructose:ATP) | ATP + D-Fructose → ADP + D-Fructose 6-phosphate + H+ | cytosol | 2.7.1.4 | WP_012264413.1 | -
Mannose-6-phosphate isomerase | D-Mannose 6-phosphate ⇌ D-Fructose 6-phosphate | cytosol | 5.3.1.8 | WP_002760121.1 or WP_012265195.1 or WP_012267855.1 or WP_041804156.1 | -
Phosphoglucomutase | D-Glucose 1-phosphate ⇌ D-Glucose 6-phosphate | cytosol | 5.4.2.5 | WP_012267388.1 or WP_012267762.1 | -
Fructose-1-phosphate kinase | ATP + D-Fructose 1-phosphate → ADP + D-Fructose 1,6-bisphosphate + H+ | cytosol | 2.7.1.56 | - | -
D-galactose 1-phosphatase | Alpha-D-Galactose 1-phosphate + H2O → D-Galactose + Phosphate | periplasm | 3.1.3.94 | WP_012265852.1 | -
A-galactosidase (melibiose) | H2O + Melibiose → D-Galactose + D-Glucose | cytosol | 3.2.1.22 | - | -
Galactokinase | ATP + D-Galactose ⇌ ADP + Alpha-D-Galactose 1-phosphate + H+ | cytosol | 2.7.1.6 | - | -
Galactitol-1-phosphate dehydrogenase | Galactitol 1-phosphate + NAD+ ⇌ H+ + NADH + D-Tagatose 6-phosphate | cytosol | 1.1.1.251, 1.1.1. | - | -
Phosphofructokinase | ATP + D-Tagatose 6-phosphate → ADP + H+ + D-Tagatose 1,6-biphosphate | cytosol | 2.7.1.56 | WP_012267640.1 | -
Tagatose-bisphosphate aldolase | D-Tagatose 1,6-biphosphate ⇌ Dihydroxyacetone phosphate + Glyceraldehyde 3-phosphate | cytosol | 4.1.2.40 | - | -
Hydroxypyruvate reductase (NADH) | H+ + Hydroxypyruvate + NADH → (R)-Glycerate + NAD+ | cytosol | 1.1.1.81 | WP_002795895.1 | -
Tartronate semialdehyde reductase | 2-Hydroxy-3-oxopropanoate + H+ + NADH ⇌ (R)-Glycerate + NAD+ | cytosol | 1.1.1.60 | WP_012266719.1 | -
Ketoinositol reductase | Myo-Inositol + NADP+ ⇌ H+ + NADPH + 2-Inosose | cytosol | - | - | -
Lactaldehyde dehydrogenase | H2O + L-Lactaldehyde + NAD+ → 2 H+ + L-Lactate + NADH | cytosol | 1.2.1.22 | WP_012265350.1 or WP_012267401.1 | -
Lacaldehyde reductase (S-propane-1,2-diol forming) | H+ + L-Lactaldehyde + NADH ⇌ (S)-Propane-1,2-diol + NAD+ | cytosol | 1.1.1.77 | WP_012263921.1 | -
Methylmalonyl-CoA mutase | Succinyl-CoA → (S)-Methylmalonyl-CoA | cytosol | - | - | -
Phosphoglycolate phosphatase | 2-Phosphoglycolate + H2O → Glycolate + Phosphate | cytosol | 3.1.3.18 | WP_002795886.1 or WP_012267762.1 or WP_012268263.1 | -
Phosphomannomutase | D-Mannose 1-phosphate ⇌ D-Mannose 6-phosphate | cytosol | 5.4.2.8 | WP_012266741.1 or WP_012267048.1 | -
Phosphopentomutase 2 (deoxyribose) | 2-Deoxy-D-ribose 1-phosphate ⇌ 2-Deoxy-D-ribose 5-phosphate | cytosol | 5.4.2.7 | - | -
Deoxyribose-phosphate aldolase | 2-Deoxy-D-ribose 5-phosphate → Acetaldehyde + Glyceraldehyde 3-phosphate | cytosol | 4.1.2.4 | WP_002797255.1 | -
Aldehyde dehydrogenase (acetaldehyde, NAD) | Acetaldehyde + H2O + NAD+ → Acetate + 2 H+ + NADH | cytosol | 1.2.1.5 | WP_012263921.1 | -
Ribose 1-phosphokinase | ATP + Alpha-D-Ribose 1-phosphate → ADP + H+ + D-Ribose 1,5-bisphosphate | cytosol | - | - | -
Ribose-1,5-bisphosphokinase | ATP + D-Ribose 1,5-bisphosphate → ADP + 5-Phospho-alpha-D-ribose 1-diphosphate | cytosol | 2.7.4.23 | - | -
Alpha,alpha-trehalase | H2O + Trehalose → 2 D-Glucose | cytosol | 3.2.1.28 | - | -
UDPglucose 4-epimerase | UDPglucose ⇌ UDPgalactose | cytosol | 5.1.3.2 | WP_012268350.1 or WP_041804128.1 or WP_041804563.1 | -
Uridine hydrolase | H2O + Uridine → D-Ribose + Uracil | cytosol | 3.2.2.3 | - | -
Amylomaltase (maltotriose) | Maltose + Maltotriose → D-Glucose + Maltotetraose | cytosol | 2.4.1.25 | WP_012267747.1 | -
Amylomaltase (maltotetraose) | Maltose + Maltotetraose → D-Glucose + Maltopentaose | cytosol | 2.4.1.25 | WP_012267747.1 | -
Amylomaltase (maltopentaose) | Maltose + Maltopentaose → D-Glucose + Maltohexaose | cytosol | 2.4.1.25 | WP_012267747.1 | -
Amylomaltase (maltohexaose) | Maltose + Maltohexaose → D-Glucose + Maltoheptaose | cytosol | 2.4.1.25 | WP_012267747.1 | -
Maltodextrin glucosidase (maltoheptaose) | H2O + Maltoheptaose → D-Glucose + Maltohexaose | cytosol | 3.2.1.20 | - | -
Maltodextrin phosphorylase (maltohexaose) | Maltohexaose + Phosphate ⇌ D-Glucose 1-phosphate + Maltopentaose | cytosol | 2.4.1.1 | - | -
Maltodextrin phosphorylase (maltopentaose) | Maltopentaose + Phosphate ⇌ D-Glucose 1-phosphate + Maltotetraose | cytosol | 2.4.1.1 | - | -
Maltodextrin phosphorylase (maltoheptaose) | Maltoheptaose + Phosphate ⇌ D-Glucose 1-phosphate + Maltohexaose | cytosol | 2.4.1.1 | - | -
Maltodextrin glucosidase (maltotetraose) | H2O + Maltotetraose → D-Glucose + Maltotriose | cytosol | - | - | -